Cell cycle organisation > mitosis and meiosis > sister chromatid separation > cohesin loading > SCC2-SCC4 adherin complex > adherin (SCC4)
Erigeron canadensis, MapMan bin assignment (PLAZA 5.0)

Identifier: 13.3.4.2.1.2
Parent bin: Cell cycle organisation > mitosis and meiosis > sister chromatid separation > cohesin loading > SCC2-SCC4 adherin complex

Genes assigned to this bin (1):
- ECA248G1121
